Organism: Citrus clementina
Source: MapMan bin assignment (PLAZA 5.0)

Genes assigned to this bin (1):
- LOC18043580 (homologous-pairing protein 2 homolog)

MapMan bin: Cell cycle organisation > mitosis and meiosis > meiotic recombination > DNA strand exchange > HOP2-MND1 presynaptic filament stabilization complex > component HOP2
Identifier: 13.3.5.4.5.2
Parent bin: Cell cycle organisation > mitosis and meiosis > meiotic recombination > DNA strand exchange > HOP2-MND1 presynaptic filament stabilization complex
